Tyrosine metabolism - Sporisorium graminicola
KEGG pathway sgra00350
Organism: Sporisorium graminicola (Eukaryotes > Fungi > Basidiomycetes > Ustilaginomycetes)
Genes are placed on KEGG's reference pathway by orthology. The organism may not use every step.
Class: Metabolism > Amino acid metabolism

Catecholamine biosynthesis, tyrosine => dopamine => noradrenaline => adrenaline (module M00042, partly present):
(1) L-Tyrosine => 3,4-Dihydroxy-L-phenylalanine. L-Tyrosine + Oxygen <=> 3,4-Dihydroxy-L-phenylalanine + H2O (R00731, EC 1.14.18.1). Catalysed by tyrosinase: EX895_003755, EX895_006074.
(2) 3,4-Dihydroxy-L-phenylalanine => Dopamine. 3,4-Dihydroxy-L-phenylalanine <=> Dopamine + CO2 (R02080, EC 4.1.1.28). Catalysed by aromatic-L-amino-acid/L-tryptophan decarboxylase: EX895_003564.
(3) Dopamine => L-Noradrenaline. Reaction R02535. No gene is listed for this step.
(4) L-Noradrenaline => L-Adrenaline. Reaction R02533. No gene is listed for this step.

Further reactions:
- L-Tyrosine <=> 3-(4-Hydroxyphenyl)pyruvate. L-Tyrosine + 2-Oxoglutarate <=> 3-(4-Hydroxyphenyl)pyruvate + L-Glutamate (R00734, EC 2.6.1.1, 2.6.1.9). Catalysed by histidinol-phosphate aminotransferase: EX895_002387; aspartate aminotransferase, cytoplasmic: EX895_002128; aspartate aminotransferase, mitochondrial: EX895_000818.
- Homogentisate => 4-Maleylacetoacetate. Homogentisate + Oxygen <=> 4-Maleylacetoacetate (R02519, EC 1.13.11.5). Catalysed by homogentisate 1,2-dioxygenase: EX895_001521, EX895_001903.
- 4-Fumarylacetoacetate => Acetoacetate + Fumarate. Acetoacetate + Fumarate <=> 4-Fumarylacetoacetate + H2O (R01364, EC 3.7.1.2). Catalysed by fumarylacetoacetase: EX895_001905, EX895_003450.
- 5,6-Dihydroxyindole => Indole-5,6-quinone. 2 5,6-Dihydroxyindole + Oxygen <=> 2 Indole-5,6-quinone + 2 H2O (R04884, EC 1.14.18.1). Catalysed by tyrosinase: EX895_003755, EX895_006074.
- L-Tyrosine => Tyramine. L-Tyrosine <=> Tyramine + CO2 (R00736, EC 4.1.1.28). Catalysed by aromatic-L-amino-acid/L-tryptophan decarboxylase: EX895_003564.
- Tyramine => 4-Hydroxyphenylacetaldehyde. Tyramine + H2O + Oxygen <=> 4-Hydroxyphenylacetaldehyde + Ammonia + Hydrogen peroxide (R02382, EC 1.4.3.21, 1.4.3.4). Catalysed by monoamine oxidase: EX895_003164; primary-amine oxidase: EX895_006384, EX895_006497.
- 3-Fumarylpyruvate => Pyruvate + Fumarate. 3-Fumarylpyruvate + H2O <=> Fumarate + Pyruvate (R01085, EC 3.7.1.5). Catalysed by acylpyruvate hydrolase: EX895_003851.
- L-Tyrosine => Dopaquinone. 3,4-Dihydroxy-L-phenylalanine + L-Tyrosine + Oxygen <=> Dopaquinone + 3,4-Dihydroxy-L-phenylalanine + H2O (R02078, EC 1.14.18.1). Catalysed by tyrosinase: EX895_003755, EX895_006074.
- Dopamine => 3,4-Dihydroxyphenylacetaldehyde. Dopamine + H2O + Oxygen <=> 3,4-Dihydroxyphenylacetaldehyde + Ammonia + Hydrogen peroxide (R04300, EC 1.4.3.21, 1.4.3.4). Catalysed by monoamine oxidase: EX895_003164; primary-amine oxidase: EX895_006384, EX895_006497.
- 3-Methoxytyramine => 3-Methoxy-4-hydroxyphenylacetaldehyde. 3-Methoxytyramine + H2O + Oxygen <=> 3-Methoxy-4-hydroxyphenylacetaldehyde + Hydrogen peroxide + Ammonia (R04890, EC 1.4.3.4). Catalysed by monoamine oxidase: EX895_003164.
- L-Noradrenaline => 3,4-Dihydroxymandelaldehyde. L-Noradrenaline + H2O + Oxygen <=> 3,4-Dihydroxymandelaldehyde + Ammonia + Hydrogen peroxide (R02532, EC 1.4.3.4). Catalysed by monoamine oxidase: EX895_003164.
- L-Normetanephrine => 3-Methoxy-4-hydroxyphenylglycolaldehyde. L-Normetanephrine + H2O + Oxygen <=> 3-Methoxy-4-hydroxyphenylglycolaldehyde + Ammonia + Hydrogen peroxide (R04893, EC 1.4.3.4). Catalysed by monoamine oxidase: EX895_003164.
- L-Adrenaline => 3,4-Dihydroxymandelaldehyde. L-Adrenaline + H2O + Oxygen <=> 3,4-Dihydroxymandelaldehyde + Methylamine + Hydrogen peroxide (R02919, EC 1.4.3.4). Catalysed by monoamine oxidase: EX895_003164.
- L-Metanephrine => 3-Methoxy-4-hydroxyphenylglycolaldehyde. L-Metanephrine + H2O + Oxygen <=> 3-Methoxy-4-hydroxyphenylglycolaldehyde + Hydrogen peroxide + Methylamine (R04894, EC 1.4.3.4). Catalysed by monoamine oxidase: EX895_003164.
- 3,4-Dihydroxyphenylethyleneglycol <=> 3,4-Dihydroxymandelaldehyde. 3,4-Dihydroxyphenylethyleneglycol + NAD+ <=> 3,4-Dihydroxymandelaldehyde + NADH + H+ (R04880, EC 1.1.1.1). Catalysed by S-(hydroxymethyl)glutathione dehydrogenase / alcohol dehydrogenase: EX895_003730; alcohol dehydrogenase, propanol-preferring: EX895_004075, EX895_005443.
